Alanine, aspartate and glutamate metabolism in Camelus dromedarius
Subsystem of 9838 (GEMsforTrophicLevels), a genome-scale metabolic model of Camelus dromedarius. It holds 39 reactions and 40 genes.

- 1-pyrroline-5-carboxylate + 2 H2O + NAD+ => glutamate + H+ + NADH in the mitochondria. HMR_3822 (EC 1.5.1.12), encoded by ALDH4A1.
- AKG + 2 H+ + NADH + NH3 <=> glutamate + H2O + NAD+ in the mitochondria. HMR_3802 (EC 1.4.1.3), encoded by ENSCDRG00005013088 or ENSCDRG00005017248. PMID 11254391, 3377777.
- AKG + 2 H+ + NADPH + NH3 <=> glutamate + H2O + NADP+ in the mitochondria. HMR_3804 (EC 1.4.1.3), encoded by ENSCDRG00005013088 or ENSCDRG00005017248. PMID 11254391, 3377777.
- AKG + aspartate <=> glutamate + OAA in the mitochondria. HMR_3827 (EC 2.6.1.1), encoded by GOT2. PMID 3207426, 7499788, 7719646.
- AKG + alanine <=> glutamate + pyruvate in the mitochondria. HMR_4109 (EC 2.6.1.2), encoded by GPT2. PMID 15663181, 2088925, 454616.
- 4-aminobutyrate + AKG <=> glutamate + succinate semialdehyde in the mitochondria. HMR_4693 (EC 2.6.1.19), encoded by ABAT.
- H2O + NADP+ + succinate semialdehyde => 2 H+ + NADPH + succinate in the mitochondria. HMR_4287 (EC 1.2.1.16), encoded by ENSCDRG00005013169. PMID 4066712, 7814412.
- H2O + NAD+ + succinate semialdehyde => 2 H+ + NADH + succinate in the mitochondria. HMR_4285 (EC 1.2.1.24, 1.2.1.16), encoded by ALDH5A1 or KIAA0319. PMID 3190233, 656447, 7616245, 7814412.
- H+ + NADH + succinate semialdehyde => NAD+ + 4-Hydroxy-Butyrate in the mitochondria. Formation of 4-Hydroxy-Butyrate (EC 2.3.1.9), no gene assigned. PMID 9553943, 3126356.
- glutamine + pyruvate => 2-oxoglutaramate + alanine in the mitochondria. HMR_4197 (EC 2.6.1.15, 2.6.1.63), encoded by AADAT or KYAT3. PMID 12850267, 1296212, 3003500, 4762917, 4797019, 4822504, 5059882.
- 2-oxoglutaramate + H2O => AKG + H+ + NH3 in the mitochondria. HMR_4115 (EC 3.5.1.3), encoded by NIT2. PMID 3003502, 319948, 4436326, 5114531, 894284.
- 3-sulfinoalanine + AKG + H+ => 3-sulfinylpyruvic acid + glutamate in the mitochondria. HMR_3865 (EC 2.6.1.1, 2.6.1.7), encoded by GOT2.
- AKG + tyrosine => 4-hydroxyphenylpyruvate + glutamate in the mitochondria. HMR_6780 (EC 2.6.1.5, 2.6.1.57, 2.6.1.1), encoded by GOT2 or TAT.
- GSSG + H+ + NADPH => 2 GSH + NADP+ in the mitochondria. HMR_3870 (EC 1.8.1.7), encoded by GSR. PMID 10708558, 10781871, 1154381, 12821209, 237922, 3003504, 31912, 4380255, 6170346, 8981046, 9621574.
- 2 ATP + CO2 + H2O + NH3 => 2 ADP + carbamoyl-phosphate + 2 H+ + Pi in the mitochondria. HMR_3873 (EC 6.3.4.16), encoded by CPS1. PMID 15897806, 175068, 2893372, 3886433, 4347313, 7248316.
- 2 ATP + HCO3- + NH3 => 2 ADP + carbamoyl-phosphate + H+ + Pi in the mitochondria. HMR_8654 (EC 6.3.4.16), encoded by CPS1.
- glutamine + H2O => glutamate + H+ + NH3 in the mitochondria. HMR_3892 (EC 3.5.1.2, 3.5.1.38), encoded by GLS. PMID 11015561, 11130979, 17267261, 6704422.
- GSSG + H+ + NADPH => 2 GSH + NADP+ in the cytosol. HMR_4118 (EC 1.8.1.7), encoded by GSR. PMID 10708558, 10781871, 1154381, 12821209, 237922, 3003504, 31912, 4380255, 6170346, 8981046, 9621574.
- 5-oxoproline + GSH <=> gamma-glutamylglutathione in the cytosol. HMR_6972 (EC 2.3.2.4), encoded by GGCT or ENSCDRG00005018464. PMID 2570694, 6150932.
- CoA + H+ + N-acetyl-L-asparagine <=> acetyl-CoA + asparagine in the mitochondria. HMR_6968 (EC 2.3.1.1), encoded by NAGS. PMID 12594532, 12459178.
- acetyl-CoA + aspartate => CoA + H+ + N-acetyl-L-aspartate in the mitochondria. HMR_8626, encoded by ENSCDRG00005004858.
- asparagine + H2O => aspartate + H+ + NH3 in the mitochondria. HMR_3862 (EC 3.4.19.5), encoded by ASRGL1 or ASPG.
- H2O + N-acetyl-L-asparagine <=> acetate + asparagine in the cytosol. HMR_6969 (EC 3.5.1.15), encoded by LOC105106295 or ENSCDRG00005013140. PMID 10837925, 8252036.
- asparagine + H2O => aspartate + H+ + NH3 in the cytosol. HMR_4172 (EC 3.5.1.1, 3.5.1.38), encoded by ASRGL1 or ASPG. PMID 4311065, 4894450.
- aspartate + ATP + citrulline => AMP + argininosuccinate + H+ + PPi in the cytosol. HMR_3811 (EC 6.3.4.5), encoded by ASS1. PMID 12055339, 518841, 6194510, 650761, 652976, 7776957.
- arginine + fumarate <=> argininosuccinate in the cytosol. HMR_3813 (EC 4.3.2.1), encoded by ASL or CRCP. PMID 11092456, 12055339.
- AKG + aspartate <=> glutamate + OAA in the cytosol. HMR_3829 (EC 2.6.1.1), encoded by GOT1 or GOT1L1. PMID 3207426, 7499788, 7719646.
- ATP + glutamate + NH3 => ADP + glutamine + Pi in the cytosol. HMR_3890 (EC 6.3.1.2), encoded by GLUL or ENSCDRG00005015601 or LGSN. PMID 11080211, 1356223, 14583610, 16213501, 7595668, 8838581, 9053810.
- glutamine + H2O => glutamate + H+ + NH3 in the cytosol. HMR_9802 (EC 3.5.1.2, 3.5.1.38), encoded by GLS2. PMID 11015561, 11130979, 17267261, 6704422.
- AKG + alanine <=> glutamate + pyruvate in the cytosol. HMR_3899 (EC 2.6.1.2), encoded by GPT. PMID 15663181, 2088925, 454616.
- glutamate + H+ => 4-aminobutyrate + CO2 in the cytosol. HMR_4690 (EC 4.1.1.15), encoded by GAD1 or GAD2.
- (S)-2-aminobutanoate + AKG <=> 2-oxobutyrate + glutamate in the cytosol. HMR_6970 (EC 2.6.1.2), encoded by GPT. PMID 6820415.
- glutamine + pyruvate => 2-oxoglutaramate + alanine in the cytosol. HMR_4196 (EC 2.6.1.15, 2.6.1.63), encoded by KYAT1. PMID 12850267, 1296212, 3003500, 4762917, 4797019, 4822504, 5059882.
- 2-oxoglutaramate + H2O => AKG + H+ + NH3 in the cytosol. HMR_4114 (EC 3.5.1.3), encoded by NIT2. PMID 3003502, 319948, 4436326, 5114531, 894284.
- D-alanine <=> alanine in the cytosol. HMR_7642, encoded by PLPBP.
- aspartate + ATP + glutamine + H2O => AMP + asparagine + glutamate + H+ + PPi in the cytosol. HMR_3903 (EC 6.3.5.4), encoded by ASNS. PMID 4216348.
- aspartate => fumarate + H+ + NH3 in the cytosol. HMR_3831 (EC 4.3.1.1), encoded by FH.
- (S)-2-aminobutanoate + 5-oxoproline <=> gamma-L-glutamyl-L-alpha-aminobutyrate in the cytosol. HMR_6971 (EC 2.3.2.4), encoded by GGCT or ENSCDRG00005018464. PMID 2570694, 6150932.
- H2O + N-acetyl-L-aspartate => acetate + aspartate in the cytosol. HMR_8628 (EC 3.5.1.15), encoded by LOC105106295 or ENSCDRG00005013140.